UDP-alpha-D-xylose biosynthesis in Amycolatopsis coloradensis

Class: Nucleotide-sugar biosynthesis. Proteins placed by automatic annotation (unreviewed entries).

Other members. Genes: BS329_09490 (A0A1R0KZE5)
